L-threonine biosynthesis in Paenirhodobacter populi

Class: Amino-acid biosynthesis. Proteins placed by automatic annotation (unreviewed entries).

Sub-pathway: L-threonine from L-aspartate
Step 1 of 5: aspartate kinase (EC 2.7.2.4). Genes: D2T33_10025 (A0A443IV75)
  L-aspartate + ATP = 4-phospho-L-aspartate + ADP [RHEA:23776]
Step 2 of 5: aspartate-semialdehyde dehydrogenase (EC 1.2.1.11). Genes: asd (D2T33_04855, A0A443IZY7)
  L-aspartate 4-semialdehyde + phosphate + NADP(+) = 4-phospho-L-aspartate + NADPH + H(+) [RHEA:24284]
Step 5 of 5: threonine synthase (EC 4.2.3.1). Genes: D2T33_10080 (A0A443IV71)
  O-phospho-L-homoserine + H2O = L-threonine + phosphate [RHEA:10840]

Not placed at a step:
Other members. Genes: D2T33_02090 (A0A443J2V5)
